# ORGLA02G0127400 targets

Organism: Oryza glaberrima
Source: PlantRegMap

Genes with the motif in their promoter (556):
EPlOGLG00000003790, EPlOGLG00000008513, ORGLA11G0218500, EPlOGLG00000025149, EPlOGLG00000038252, EPlOGLG00000040565, ORGLA01G0326700, ORGLA03G0263300, EPlOGLG00000018947, EPlOGLG00000017790, ORGLA11G0123200, EPlOGLG00000039892, EPlOGLG00000001622, EPlOGLG00000003892, EPlOGLG00000011510, ORGLA08G0210800, ORGLA04G0206000, EPlOGLG00000034177, EPlOGLG00000030738, EPlOGLG00000032147, ORGLA07G0047800, ORGLA02G0349600, ORGLA11G0048200, ORGLA09G0060600, EPlOGLG00000020934,
EPlOGLG00000027424, ORGLA02G0217800, EPlOGLG00000030123, EPlOGLG00000001940, ORGLA05G0197500, EPlOGLG00000005767, EPlOGLG00000025012, ORGLA09G0129600, EPlOGLG00000012144, EPlOGLG00000000055, EPlOGLG00000027888, EPlOGLG00000018952, EPlOGLG00000007160, ORGLA08G0227600, EPlOGLG00000025543, ORGLA01G0391400, EPlOGLG00000024030, ORGLA11G0152100, ORGLA07G0027600, EPlOGLG00000014497, EPlOGLG00000000117, EPlOGLG00000027072, ORGLA07G0208000, EPlOGLG00000014769, ORGLA03G0010000,
EPlOGLG00000031034, EPlOGLG00000008725, EPlOGLG00000013963, EPlOGLG00000017400, ORGLA02G0342800, ORGLA09G0048300, EPlOGLG00000014388, EPlOGLG00000035976, ORGLA09G0016100, EPlOGLG00000017969, EPlOGLG00000033136, EPlOGLG00000027193, ORGLA04G0071200, EPlOGLG00000031870, EPlOGLG00000033138, EPlOGLG00000009220, EPlOGLG00000034719, EPlOGLG00000028650, ORGLA07G0056800, ORGLA05G0238600, EPlOGLG00000020895, EPlOGLG00000031437, EPlOGLG00000028331, EPlOGLG00000008806, ORGLA01G0196600,
ORGLA09G0112000, EPlOGLG00000027544, ORGLA09G0112100, EPlOGLG00000002299, EPlOGLG00000024183, ORGLA05G0032200, ORGLA01G0071400, EPlOGLG00000030258, EPlOGLG00000015096, EPlOGLG00000019834, ORGLA07G0236100, ORGLA01G0250100, ORGLA05G0048100, EPlOGLG00000040501, EPlOGLG00000002907, EPlOGLG00000030430, EPlOGLG00000008446, EPlOGLG00000000097, EPlOGLG00000033052, ORGLA01G0281700, EPlOGLG00000016201, EPlOGLG00000025166, ORGLA10G0150200, EPlOGLG00000027823, EPlOGLG00000028031,
EPlOGLG00000015421, EPlOGLG00000009196, ORGLA05G0241000, EPlOGLG00000000926, EPlOGLG00000031903, EPlOGLG00000037929, EPlOGLG00000025940, ORGLA03G0039800, ORGLA07G0046200, EPlOGLG00000034713, ORGLA02G0258100, EPlOGLG00000041154, EPlOGLG00000003130, EPlOGLG00000007222, EPlOGLG00000036832, EPlOGLG00000025784, ORGLA03G0022200, EPlOGLG00000009303, EPlOGLG00000022275, ccsA, EPlOGLG00000020773, ORGLA03G0056500, ORGLA02G0084600, EPlOGLG00000036037, EPlOGLG00000027603,
ORGLA01G0360400, EPlOGLG00000015679, EPlOGLG00000031089, ORGLA02G0041600, ORGLA08G0116500, EPlOGLG00000028034, EPlOGLG00000020093, EPlOGLG00000028609, EPlOGLG00000011527, EPlOGLG00000014641, ORGLA05G0025700, EPlOGLG00000015477, EPlOGLG00000026803, ORGLA07G0210600, ORGLA08G0227500, ORGLA06G0219900, ORGLA03G0047400, ORGLA11G0192500, EPlOGLG00000030735, EPlOGLG00000028156, EPlOGLG00000020839, EPlOGLG00000009470, ORGLA08G0077700, EPlOGLG00000008977, EPlOGLG00000005311,
EPlOGLG00000017418, EPlOGLG00000021109, EPlOGLG00000036356, ORGLA06G0115500, ORGLA05G0059600, ORGLA04G0066100, ORGLA11G0111700, EPlOGLG00000034446, EPlOGLG00000024053, ORGLA09G0105600, EPlOGLG00000024975, ORGLA01G0379900, EPlOGLG00000031795, ORGLA07G0022900, EPlOGLG00000005346, EPlOGLG00000006553, ORGLA02G0072800, ORGLA07G0105500, EPlOGLG00000016825, EPlOGLG00000008865, ORGLA02G0357300, EPlOGLG00000009993, EPlOGLG00000005354, ORGLA12G0071700, EPlOGLG00000010898,
ORGLA02G0353300, EPlOGLG00000010576, ORGLA07G0033300, ORGLA02G0149700, EPlOGLG00000027631, EPlOGLG00000029342, EPlOGLG00000001831, EPlOGLG00000028587, ORGLA07G0079500, EPlOGLG00000012015, ORGLA03G0178900, EPlOGLG00000032093, EPlOGLG00000005211, ORGLA02G0359600, ORGLA02G0018600, EPlOGLG00000026411, ORGLA01G0035700, EPlOGLG00000012147, EPlOGLG00000040360, EPlOGLG00000035000, ORGLA11G0162700, EPlOGLG00000007726, EPlOGLG00000012544, EPlOGLG00000006225, ORGLA04G0020400,
ORGLA08G0208800, EPlOGLG00000037798, ORGLA05G0049000, EPlOGLG00000038342, ORGLA07G0065400, EPlOGLG00000015944, EPlOGLG00000001785, EPlOGLG00000022945, ORGLA02G0105000, EPlOGLG00000012089, ORGLA09G0135500, EPlOGLG00000008100, ORGLA02G0088600, EPlOGLG00000019361, ORGLA03G0013700, ORGLA11G0166000, EPlOGLG00000006922, ORGLA11G0161800, EPlOGLG00000020907, ORGLA07G0047300, ORGLA01G0106700, EPlOGLG00000039556, ORGLA01G0308100, EPlOGLG00000010126, EPlOGLG00000017755,
ORGLA11G0171000, ORGLA02G0324600, ORGLA04G0171800, EPlOGLG00000025418, EPlOGLG00000006726, ORGLA01G0226000, EPlOGLG00000013950, EPlOGLG00000002251, EPlOGLG00000028657, ORGLA02G0110100, EPlOGLG00000004528, ORGLA07G0209100, EPlOGLG00000028074, ORGLA01G0067400, ORGLA12G0060100, EPlOGLG00000011257, EPlOGLG00000024224, EPlOGLG00000012889, EPlOGLG00000012105, ORGLA09G0164800, EPlOGLG00000027256, EPlOGLG00000031897, ORGLA03G0012700, ORGLA02G0169000, EPlOGLG00000017350,
EPlOGLG00000020181, EPlOGLG00000028110, EPlOGLG00000011908, ORGLA04G0099500, accD, ORGLA02G0073200, EPlOGLG00000010079, EPlOGLG00000028079, ORGLA12G0149600, ORGLA10G0114600, EPlOGLG00000010146, EPlOGLG00000035370, EPlOGLG00000006871, EPlOGLG00000034711, EPlOGLG00000013722, EPlOGLG00000029655, ORGLA06G0077600, EPlOGLG00000001354, ORGLA11G0104200, ORGLA03G0208400, EPlOGLG00000012728, ORGLA04G0271100, ORGLA02G0213800, EPlOGLG00000004864, EPlOGLG00000034712,
ORGLA12G0118400, EPlOGLG00000026302, ORGLA01G0019200, ORGLA01G0389500, EPlOGLG00000019750, EPlOGLG00000011250, EPlOGLG00000035989, EPlOGLG00000036104, EPlOGLG00000039486, ORGLA04G0266900, EPlOGLG00000017463, EPlOGLG00000037339, EPlOGLG00000008041, EPlOGLG00000018604, EPlOGLG00000016270, ORGLA03G0383700, EPlOGLG00000001715, ORGLA02G0113000, EPlOGLG00000024716, EPlOGLG00000039354, ORGLA09G0089700, ORGLA09G0160700, ORGLA11G0067200, ORGLA12G0151400, EPlOGLG00000017999,
EPlOGLG00000022125, EPlOGLG00000023409, ORGLA07G0181500, ORGLA02G0324400, EPlOGLG00000007166, EPlOGLG00000037413, ORGLA04G0234700, EPlOGLG00000038102, EPlOGLG00000011349, ORGLA04G0152600, EPlOGLG00000028003, EPlOGLG00000022561, ORGLA07G0033400, ORGLA03G0307200, EPlOGLG00000037356, EPlOGLG00000020220, ORGLA05G0053800, EPlOGLG00000016661, EPlOGLG00000035798, ORGLA08G0146200, EPlOGLG00000011578, EPlOGLG00000021757, EPlOGLG00000037764, EPlOGLG00000040194, ORGLA03G0103500,
EPlOGLG00000022877, EPlOGLG00000035522, EPlOGLG00000033061, EPlOGLG00000003498, EPlOGLG00000037765, ORGLA06G0245500, EPlOGLG00000035124, EPlOGLG00000028132, EPlOGLG00000010258, ORGLA08G0160500, ORGLA03G0228100, ORGLA11G0110100, EPlOGLG00000034924, EPlOGLG00000022952, ORGLA08G0186000, ORGLA05G0142200, EPlOGLG00000027983, EPlOGLG00000028559, EPlOGLG00000000004, EPlOGLG00000019336, ORGLA04G0077900, ORGLA04G0074800, EPlOGLG00000023211, ORGLA01G0360800, EPlOGLG00000039726,
EPlOGLG00000029528, EPlOGLG00000035143, EPlOGLG00000032079, ORGLA02G0110300, ORGLA06G0286000, ORGLA01G0084600, EPlOGLG00000009168, EPlOGLG00000015943, ORGLA11G0088500, ORGLA04G0195300, EPlOGLG00000007974, EPlOGLG00000027717, EPlOGLG00000023097, EPlOGLG00000035252, EPlOGLG00000039277, ORGLA07G0165800, EPlOGLG00000025591, ORGLA12G0184400, EPlOGLG00000023877, ORGLA03G0101700, ORGLA08G0040500, ORGLA04G0078100, ORGLA03G0156700, EPlOGLG00000015933, ORGLA01G0259600,
EPlOGLG00000001412, ORGLA01G0003300, ORGLA03G0235800, ORGLA03G0131000, EPlOGLG00000034196, ORGLA07G0114000, ORGLA04G0260900, ORGLA11G0125500, EPlOGLG00000037164, EPlOGLG00000030267, ORGLA02G0277000, EPlOGLG00000030016, EPlOGLG00000033372, EPlOGLG00000009426, ORGLA02G0157800, ORGLA07G0172400, ORGLA12G0036300, ORGLA08G0221200, ORGLA10G0080900, EPlOGLG00000041066, EPlOGLG00000025453, EPlOGLG00000038889, ORGLA01G0283700, ORGLA04G0224500, ORGLA01G0140900,
ORGLA10G0138600, EPlOGLG00000019954, EPlOGLG00000007639, EPlOGLG00000010310, ORGLA11G0140300, ORGLA01G0378000, ORGLA01G0216300, ORGLA05G0192200, EPlOGLG00000017365, ORGLA07G0091000, EPlOGLG00000036529, EPlOGLG00000025608, ORGLA02G0084000, ORGLA01G0213700, EPlOGLG00000007642, EPlOGLG00000035626, ORGLA10G0148800, EPlOGLG00000038178, ORGLA01G0229100, ORGLA02G0326100, EPlOGLG00000009606, ORGLA07G0229900, ORGLA01G0350300, EPlOGLG00000025348, EPlOGLG00000018302,
EPlOGLG00000001416, EPlOGLG00000030043, ORGLA08G0191200, EPlOGLG00000015260, EPlOGLG00000029894, ORGLA01G0037800, ORGLA12G0207200, EPlOGLG00000027549, ORGLA05G0178800, EPlOGLG00000010507, ORGLA12G0021500, ORGLA12G0116600, EPlOGLG00000017295, EPlOGLG00000034098, ORGLA02G0196200, EPlOGLG00000028060, EPlOGLG00000026378, ORGLA03G0250800, EPlOGLG00000018639, EPlOGLG00000003792, ORGLA03G0095300, ORGLA01G0268600, ORGLA03G0258300, EPlOGLG00000024068, EPlOGLG00000038146,
ORGLA03G0135500, EPlOGLG00000023929, EPlOGLG00000024722, EPlOGLG00000022547, EPlOGLG00000022403, ORGLA09G0165800, EPlOGLG00000006089, EPlOGLG00000011623, EPlOGLG00000011569, EPlOGLG00000005456, EPlOGLG00000014821, ORGLA07G0129100, ORGLA06G0113300, ORGLA01G0055300, EPlOGLG00000014099, EPlOGLG00000038362, EPlOGLG00000031885, ORGLA12G0162800, EPlOGLG00000024400, EPlOGLG00000000114, EPlOGLG00000039673, ORGLA08G0230100, EPlOGLG00000022086, ORGLA01G0336100, ORGLA06G0052800,
EPlOGLG00000002436, ORGLA07G0163000, ORGLA04G0089000, ORGLA01G0096300, EPlOGLG00000023492, EPlOGLG00000004267, EPlOGLG00000011822, ORGLA08G0157900, ORGLA09G0138600, EPlOGLG00000024524, EPlOGLG00000011781, ORGLA02G0322500, ORGLA12G0170200, ORGLA12G0159100, EPlOGLG00000025165, EPlOGLG00000031542, EPlOGLG00000022001, ORGLA12G0039200, EPlOGLG00000035277, ORGLA04G0165500, ORGLA06G0216200, ORGLA10G0027000, ORGLA10G0130000, EPlOGLG00000031934, EPlOGLG00000037467,
EPlOGLG00000027931, ORGLA02G0208700, EPlOGLG00000027921, ORGLA01G0225100, ORGLA04G0054600, ORGLA03G0000100, EPlOGLG00000004466, EPlOGLG00000024589, EPlOGLG00000029279, EPlOGLG00000033843, ORGLA06G0077100, EPlOGLG00000027910, EPlOGLG00000037209, ORGLA12G0072200, EPlOGLG00000002326, ORGLA01G0200300, EPlOGLG00000036540, EPlOGLG00000014712, EPlOGLG00000017032, ORGLA09G0054700, EPlOGLG00000030241, psaC, EPlOGLG00000018579, EPlOGLG00000038023, EPlOGLG00000024047,
ORGLA05G0130200, ORGLA09G0160800, ORGLA12G0000600, EPlOGLG00000006913, EPlOGLG00000020710, ORGLA06G0186500, ORGLA10G0006900, ORGLA05G0104800, EPlOGLG00000018724, EPlOGLG00000034996, EPlOGLG00000029523, EPlOGLG00000026240, ORGLA10G0060100, ORGLA03G0152400, EPlOGLG00000026695, EPlOGLG00000006960, ORGLA10G0062300, ORGLA11G0062800, ORGLA07G0229300, EPlOGLG00000014305, ORGLA06G0204300, EPlOGLG00000007409, EPlOGLG00000025899, EPlOGLG00000012242, EPlOGLG00000021385,
EPlOGLG00000010924, ORGLA01G0301200, EPlOGLG00000024607, ORGLA05G0164800, ORGLA12G0009100, EPlOGLG00000025032
